Biotin biosynthesis in Bordetella pertussis 18323

Class: Cofactor biosynthesis. Proteins placed by automatic annotation (unreviewed entries).

Sub-pathway: 7,8-diaminononanoate from 8-amino-7-oxononanoate (SAM route)
Step 1 of 1: adenosylmethionine--8-amino-7-oxononanoate transaminase (EC 2.6.1.62). Genes: bioA (BN118_2026, A0A0T7CP89)
  (8S)-8-amino-7-oxononanoate + S-adenosyl-L-methionine = S-adenosyl-4-methylsulfanyl-2-oxobutanoate + (7R,8S)-7,8-diammoniononanoate [RHEA:16861]

Sub-pathway: biotin from 7,8-diaminononanoate
Step 1 of 2: dethiobiotin synthase (EC 6.3.3.3). Genes: bioD (BN118_2023, A0A0T7CPK3)
  (7R,8S)-7,8-diammoniononanoate + CO2 + ATP = (4R,5S)-dethiobiotin + ADP + phosphate + 3 H(+) [RHEA:15805]
Step 2 of 2: biotin synthase (EC 2.8.1.6). Genes: bioB (BN118_2511, A0A0T7CQL0)
  (4R,5S)-dethiobiotin + (sulfur carrier)-SH + 2 reduced [2Fe-2S]-[ferredoxin] + 2 S-adenosyl-L-methionine = (sulfur carrier)-H + biotin + 2 5'-deoxyadenosine + 2 L-methionine + 2 oxidized [2Fe-2S]-[ferredoxin] [RHEA:22060]

Not placed at a step:
Member: malonyl-[acyl-carrier protein] O-methyltransferase (EC 2.1.1.197). Genes: bioC (BN118_3470, A0A0T7CTC5)
  malonyl-[ACP] + S-adenosyl-L-methionine = malonyl-[ACP] methyl ester + S-adenosyl-L-homocysteine [RHEA:17105]
Member: 8-amino-7-oxononanoate synthase (EC 2.3.1.47). Genes: BN118_2025 (A0A0T7CPI9)
  6-carboxyhexanoyl-[ACP] + L-alanine + H(+) = (8S)-8-amino-7-oxononanoate + holo-[ACP] + CO2 [RHEA:42288]
